Glyoxylate cycle in Microsporum canis CBS 113480

Class: Carbohydrate metabolism. Proteins placed by automatic annotation (unreviewed entries).

Sub-pathway: (S)-malate from isocitrate
Step 2 of 2: malate synthase (EC 2.3.3.9). Genes: MCYG_03080 (C5FKN9)
  glyoxylate + acetyl-CoA + H2O = (S)-malate + CoA + H(+) [RHEA:18181]
